A KEGG organism pathway
Organism: Woronichinia naegeliana (Prokaryotes > Bacteria > Cyanobacteriota > Woronichinia)
Projected from a reference pathway through KEGG orthologs, so not all of it need apply to this organism.
Only part of this genome's gene assignments is listed here.

[Genes]
* KA717_28905: PAS domain S-box protein [K00575, K13924; EC 2.1.1.80, 2.1.1.80, 3.1.1.61]
* KA717_39195: chemotaxis protein CheW [K03408]
* KA717_28910: chemotaxis protein CheB [K03412; EC 3.1.1.61, 3.5.1.44]

Name of this pathway: Bacterial chemotaxis - Woronichinia naegeliana
KEGG pathway wna02030
Class: Cellular Processes > Cell motility

Chemotaxis is the process by which cells sense chemical gradients in their environment and then move towards more favorable conditions. In chemotaxis, events at the receptors control autophosphorylation of the CheA histidine kinase, and the phosphohistidine is the substrate for the response regulator CheY, which catalyzes the transfer of the phosphoryl group to a conserved aspartate. The resulting CheY-P can interact with the switch mechanism in the motor. This interaction causes a change in behavior, such as in direction or speed of rotation of flagella.
